EMBL GEMs Streptomyces katrae S3: Tyrosine, Tryptophan, and Phenylalanine Metabolism
Organism: Streptomyces katrae S3
19 reactions and 24 genes.
The model file names no subsystems; reactions are grouped by the subsystem or pathway that their identifiers have in BiGG, VMH, KEGG or MetaCyc, so a group may be only a fragment of its pathway.

reaction | equation | compartment | EC | gene rule | PMID
3-deoxy-D-arabino-heptulosonate 7-phosphate synthetase | D-Erythrose 4-phosphate + H2O + Phosphoenolpyruvate -> 2-Dehydro-3-deoxy-D-arabino-heptonate 7-phosphate + Phosphate | cytosol | 2.5.1.54 | WP_079431667.1 | -
3-dehydroquinate synthase | 2-Dehydro-3-deoxy-D-arabino-heptonate 7-phosphate -> 3-Dehydroquinate + Phosphate | cytosol | 4.2.3.4 | WP_079425030.1 | -
3-dehydroquinate dehydratase, irreversible | 3-Dehydroquinate -> 3-Dehydroshikimate + H2O | cytosol | 4.2.1.10 | WP_045947843.1 | -
Shikimate dehydrogenase | 3-Dehydroshikimate + H+ + NADPH <-> NADP+ + Shikimate | cytosol | 1.1.1.282 | WP_079425036.1 | -
Shikimate kinase | ATP + Shikimate -> ADP + H+ + Shikimate 5-phosphate | cytosol | 2.7.1.71 | WP_079425032.1 | -
3-phosphoshikimate 1-carboxyvinyltransferase | Phosphoenolpyruvate + Shikimate 5-phosphate <-> 5-O-(1-Carboxyvinyl)-3-phosphoshikimate + Phosphate | cytosol | 2.5.1.19 | WP_079425470.1 | -
Chorismate synthase | 5-O-(1-Carboxyvinyl)-3-phosphoshikimate -> Chorismate + Phosphate | cytosol | 4.2.3.5 | WP_079425034.1 | -
Anthranilate synthase | Chorismate + L-Glutamine -> Anthranilate + L-Glutamate + H+ + Pyruvate | cytosol | 4.1.3.27 | WP_079425232.1 or WP_079425994.1 | -
Anthranilate phosphoribosyltransferase | Anthranilate + 5-Phospho-alpha-D-ribose 1-diphosphate -> Diphosphate + N-(5-Phospho-D-ribosyl)anthranilate | cytosol | 2.4.2.18 | WP_079426260.1 | -
Phosphoribosylanthranilate isomerase (irreversible) | N-(5-Phospho-D-ribosyl)anthranilate -> 1-(2-Carboxyphenylamino)-1-deoxy-D-ribulose 5-phosphate | cytosol | 5.3.1.24 | WP_079426014.1 or WP_079429056.1 or WP_079432414.1 | -
Indole-3-glycerol-phosphate synthase | 1-(2-Carboxyphenylamino)-1-deoxy-D-ribulose 5-phosphate + H+ -> C'-(3-Indolyl)-glycerol 3-phosphate + CO2 + H2O | cytosol | 4.1.1.48 | WP_079425980.1 or WP_079429056.1 | -
Tryptophan synthase (indoleglycerol phosphate) | C'-(3-Indolyl)-glycerol 3-phosphate + L-Serine -> Glyceraldehyde 3-phosphate + H2O + L-Tryptophan | cytosol | 4.2.1.20 | WP_079425973.1 and WP_079425978.1 | -
Tryptophan synthase (indoleglycerol phosphate) | C'-(3-Indolyl)-glycerol 3-phosphate -> Glyceraldehyde 3-phosphate + Indole | cytosol | 4.2.1.20 | WP_079425973.1 and WP_079425978.1 | -
Tryptophan synthase (indole) | Indole + L-Serine -> H2O + L-Tryptophan | cytosol | 4.2.1.20 | WP_079425973.1 and WP_079425978.1 | -
Phenylalanine transaminase | 2-Oxoglutarate + L-Phenylalanine <-> L-Glutamate + Phenylpyruvate | cytosol | 2.6.1.9 | WP_079424853.1 or WP_079429288.1 or WP_079429634.1 or WP_079430535.1 or WP_079430871.1 or WP_079432225.1 | -
Tyrosine transaminase | 2-Oxoglutarate + L-Tyrosine <-> 3-(4-Hydroxyphenyl)pyruvate + L-Glutamate | cytosol | 2.6.1.1, 2.6.1.5, 2.6.1.57 | WP_079424853.1 or WP_079429288.1 or WP_079429634.1 or WP_079430535.1 or WP_079430871.1 | -
Chorismate mutase | Chorismate -> Prephenate | cytosol | 5.4.99.5 | WP_079425853.1 | -
Prephenate dehydrogenase | NAD+ + Prephenate -> 3-(4-Hydroxyphenyl)pyruvate + CO2 + NADH | cytosol | 1.3.1.12 | WP_079425470.1 or WP_079425853.1 | -
Prephenate dehydratase | H+ + Prephenate -> CO2 + H2O + Phenylpyruvate | cytosol | 4.2.1.91 | WP_079428732.1 | -